Photosynthesis > photophosphorylation > photosystem II > photosynthetic acclimation > non-photochemical quenching (NPQ)
Solanum tuberosum, MapMan bin assignment (PLAZA 5.0)

Identifier: 1.1.1.5.3
Parent bin: Photosynthesis > photophosphorylation > photosystem II > photosynthetic acclimation
Child terms with annotated genes: Photosynthesis > photophosphorylation > photosystem II > photosynthetic acclimation > non-photochemical quenching (NPQ) > qE/qZ-type quenching (6); Photosynthesis > photophosphorylation > photosystem II > photosynthetic acclimation > non-photochemical quenching (NPQ) > qH-type antenna quenching (3)

Photosynthesis > photophosphorylation > photosystem II > photosynthetic acclimation > non-photochemical quenching (NPQ) > qE/qZ-type quenching (6):
- LOC102588520 (violaxanthin de-epoxidase, chloroplastic)
- LOC102593103 (photosystem II 22 kDa protein, chloroplastic)
- LOC102599811 (uncharacterized LOC102599811)
- PGSC0003DMG400010690
- PGSC0003DMG400020993
- ZEP

Photosynthesis > photophosphorylation > photosystem II > photosynthetic acclimation > non-photochemical quenching (NPQ) > qH-type antenna quenching (3):
LOC102583373, PGSC0003DMG400001099, PGSC0003DMG402022708
